MapMan bin: Protein homeostasis > proteolysis > cysteine-type peptidase activities > C97-class peptidase (PPPDE)
Species: Panicum hallii
Database: MapMan bin assignment (PLAZA 5.0)
Identifier: 19.4.1.7
Parent bin: Protein homeostasis > proteolysis > cysteine-type peptidase activities

Genes assigned to this bin (12):
Pahal.4G355500 Pahal.9G566400 Pahal.4G302900 Pahal.1G443400 Pahal.9G413400 Pahal.9G222900 Pahal.7G242200 Pahal.9G404300 Pahal.1G332600 Pahal.9G642300 Pahal.9G625200 Pahal.4G111300
